Organism: Legionella drozanskii LLAP-1. Proteins placed by automatic annotation (unreviewed entries).

Member: glutathione gamma-glutamate hydrolase (EC 3.4.19.13); gamma-glutamyltransferase (EC 2.3.2.2). Genes: Ldro_1526 (A0A0W0SX81)
  glutathione + H2O = L-cysteinylglycine + L-glutamate [RHEA:28807]
  an S-substituted glutathione + H2O = an S-substituted L-cysteinylglycine + L-glutamate [RHEA:59468]
  an N-terminal (5-L-glutamyl)-[peptide] + an alpha-amino acid = 5-L-glutamyl amino acid + an N-terminal L-alpha-aminoacyl-[peptide] [RHEA:23904]

Pathway: glutathione metabolism (sulfur metabolism) in Legionella drozanskii LLAP-1.
